Ubiquinone biosynthesis in Janthinobacterium agaricidamnosum NBRC 102515 = DSM 9628

Class: Cofactor biosynthesis. Proteins placed by automatic annotation (unreviewed entries).

Member: chorismate lyase (EC 4.1.3.40). Genes: ubiC (GJA_754, W0V254)
  chorismate = 4-hydroxybenzoate + pyruvate [RHEA:16505]
Member: 4-hydroxybenzoate polyprenyltransferase (EC 2.5.1.39). Genes: ubiA (GJA_4535, W0VCW4)
  all-trans-octaprenyl diphosphate + 4-hydroxybenzoate = 4-hydroxy-3-(all-trans-octaprenyl)benzoate + diphosphate [RHEA:27782]
Member: 2-methoxy-6-polyprenyl-1,4-benzoquinol methylase (EC 2.1.1.201); demethylmenaquinone methyltransferase (EC 2.1.1.163). Genes: ubiE (GJA_4854, W0VDL5)
  a 2-methoxy-6-(all-trans-polyprenyl)benzene-1,4-diol + S-adenosyl-L-methionine = a 5-methoxy-2-methyl-3-(all-trans-polyprenyl)benzene-1,4-diol + S-adenosyl-L-homocysteine + H(+) [RHEA:28286]
  a 2-demethylmenaquinol + S-adenosyl-L-methionine = a menaquinol + S-adenosyl-L-homocysteine + H(+) [RHEA:42640]
Member: 4-hydroxy-3-polyprenylbenzoate decarboxylase (EC 4.1.1.98). Genes: ubiD (GJA_3796, W0V9Y7)
  a 4-hydroxy-3-(all-trans-polyprenyl)benzoate + H(+) = a 2-(all-trans-polyprenyl)phenol + CO2 [RHEA:41680]
Member: 3-demethylubiquinol 3-O-methyltransferase (EC 2.1.1.64); 2-polyprenyl-6-hydroxyphenol methylase (EC 2.1.1.222). Genes: ubiG (GJA_4097, W0VBN4)
  a 3-demethylubiquinol + S-adenosyl-L-methionine = a ubiquinol + S-adenosyl-L-homocysteine + H(+) [RHEA:44380]
  a 3-(all-trans-polyprenyl)benzene-1,2-diol + S-adenosyl-L-methionine = a 2-methoxy-6-(all-trans-polyprenyl)phenol + S-adenosyl-L-homocysteine + H(+) [RHEA:31411]
Member: 3-demethoxyubiquinol 3-hydroxylase (EC 1.14.99.60). Genes: coq7 (GJA_4606, W0VCW0)
  a 5-methoxy-2-methyl-3-(all-trans-polyprenyl)benzene-1,4-diol + AH2 + O2 = a 3-demethylubiquinol + A + H2O [RHEA:50908]
Other members. Genes: GJA_369 (W0V096), ubiJ (GJA_4852, W0VC51), ubiB (GJA_4851, W0VCT7), ubiK (GJA_4681, W0VD30), GJA_4706 (W0VDD0)
